Multi-process regulation > phosphatidylinositol and inositol phosphate system > biosynthesis > inositol phosphate kinase activities
Lolium perenne, MapMan bin assignment (PLAZA 5.0)

Identifier: 27.5.1.5
Parent bin: Multi-process regulation > phosphatidylinositol and inositol phosphate system > biosynthesis
Child terms with annotated genes: Multi-process regulation > phosphatidylinositol and inositol phosphate system > biosynthesis > inositol phosphate kinase activities > inositol pentakisphosphate kinase (IPK1) (1); Multi-process regulation > phosphatidylinositol and inositol phosphate system > biosynthesis > inositol phosphate kinase activities > inositol polyphosphate multikinase (IPK2) (1); Multi-process regulation > phosphatidylinositol and inositol phosphate system > biosynthesis > inositol phosphate kinase activities > inositol polyphosphate kinase (ITPK) (6); Multi-process regulation > phosphatidylinositol and inositol phosphate system > biosynthesis > inositol phosphate kinase activities > inositol trisphosphate kinase (ITPK4) (1); Multi-process regulation > phosphatidylinositol and inositol phosphate system > biosynthesis > inositol phosphate kinase activities > bifunctional inositol pyrophosphate kinase and phosphatase (VIP) (2)

Multi-process regulation > phosphatidylinositol and inositol phosphate system > biosynthesis > inositol phosphate kinase activities > inositol pentakisphosphate kinase (IPK1) (1):
- V3.Lp_chr2_0G23258

Multi-process regulation > phosphatidylinositol and inositol phosphate system > biosynthesis > inositol phosphate kinase activities > inositol polyphosphate multikinase (IPK2) (1):
V3.Lp_chr6_0G3852

Multi-process regulation > phosphatidylinositol and inositol phosphate system > biosynthesis > inositol phosphate kinase activities > inositol polyphosphate kinase (ITPK) (6):
V3.Lp_chr7_0.1G1698 V3.Lp_chr1_0G6484 V3.Lp_chr4_0G24196 V3.Lp_chr4_0G24048 V3.Lp_chr1_0G12074 V3.Lp_chr4_0G24046

Multi-process regulation > phosphatidylinositol and inositol phosphate system > biosynthesis > inositol phosphate kinase activities > inositol trisphosphate kinase (ITPK4) (1):
V3.Lp_chr5_0G16668

Multi-process regulation > phosphatidylinositol and inositol phosphate system > biosynthesis > inositol phosphate kinase activities > bifunctional inositol pyrophosphate kinase and phosphatase (VIP) (2):
V3.Lp_chr4_0G7968, V3.Lp_chr3_0G19446
